Organism: Blastomyces percursus. Proteins placed by automatic annotation (unreviewed entries).

Sub-pathway: (S)-malate from isocitrate
Step 2 of 2: malate synthase (EC 2.3.3.9). Genes: ACJ73_05713 (A0A1J9R372)
  glyoxylate + acetyl-CoA + H2O = (S)-malate + CoA + H(+) [RHEA:18181]

Pathway: glyoxylate cycle (carbohydrate metabolism) in Blastomyces percursus.
